Gut microbiome atlas model msp_0254: Lysine degradation
Organism: unclassified Lachnoclostridium (metagenomic species pangenome msp_0254)
4 reactions.
The model file names no subsystems; reactions are grouped by the subsystem or pathway that their identifiers have in BiGG, VMH, KEGG or MetaCyc, so a group may be only a fragment of its pathway.

1. L-Lysine carboxy-lyase (rxn00322), EC 4.1.1.18
   L-Lysine + H+ → CO2 + Cadaverine  (cytosol)

2. glutarate-semialdehyde:NAD+ oxidoreductase (rxn01729), EC 1.2.1.20
   H2O + NAD + 5-Oxopentanoate → NADH + 2 H+ + Glutarate  (cytosol)

3. 5,10-Methylenetetrahydrofolate:glycine hydroxymethyltransferase (rxn02351), EC 2.1.2.1, 4.1.2.-
   Glycine + 4-Trimethylammoniobutanal ⇌ 3-Hydroxy-N6,N6,N6-trimethyl-L-lysine  (cytosol)

4. D-Lysine:2-oxocarboxylate aminotransferase (rxn11968), EC 2.6.1.21
   D-Lysine + 2-Oxo acid ⇌ H+ + 2-Oxo-6-aminocaproate + D-Amino acid  (cytosol)